A KEGG organism pathway
Organism: Candidatus Viadribacter manganicus (Prokaryotes > Bacteria > Alphaproteobacteria > Viadribacter)
The steps and any description are KEGG's general ones. This genome's genes are matched to them by orthology.

## Reaction sequence 1
Step 1: D-Fructose 6-phosphate => D-Glucosamine 6-phosphate. L-Glutamine + D-Fructose 6-phosphate <=> L-Glutamate + D-Glucosamine 6-phosphate (R00768, EC 2.6.1.16). Catalysed by glutamine---fructose-6-phosphate transaminase (isomerizing): ATE48_13425.
Step 2: D-Glucosamine 6-phosphate <=> alpha-D-Glucosamine 1-phosphate. alpha-D-Glucosamine 1-phosphate <=> D-Glucosamine 6-phosphate (R02060, EC 5.4.2.10). Catalysed by phosphoglucosamine mutase: ATE48_13430.
Step 3: alpha-D-Glucosamine 1-phosphate => N-Acetyl-alpha-D-glucosamine 1-phosphate. Acetyl-CoA + alpha-D-Glucosamine 1-phosphate <=> CoA + N-Acetyl-alpha-D-glucosamine 1-phosphate (R05332, EC 2.3.1.157). Catalysed by bifunctional UDP-N-acetylglucosamine pyrophosphorylase / glucosamine-1-phosphate N-acetyltransferase: glmU (ATE48_17655).
Step 4: N-Acetyl-alpha-D-glucosamine 1-phosphate => UDP-N-acetyl-alpha-D-glucosamine. UTP + N-Acetyl-alpha-D-glucosamine 1-phosphate <=> Diphosphate + UDP-N-acetyl-alpha-D-glucosamine (R00416, EC 2.7.7.23). Catalysed by bifunctional UDP-N-acetylglucosamine pyrophosphorylase / glucosamine-1-phosphate N-acetyltransferase: glmU.
Step 5: UDP-N-acetyl-alpha-D-glucosamine => UDP-N-acetyl-3-(1-carboxyvinyl)-D-glucosamine. Phosphoenolpyruvate + UDP-N-acetyl-alpha-D-glucosamine <=> UDP-N-acetyl-3-(1-carboxyvinyl)-D-glucosamine + Orthophosphate (R00660, EC 2.5.1.7). Catalysed by UDP-N-acetylglucosamine 1-carboxyvinyltransferase: ATE48_18190.
Step 6: UDP-N-acetyl-3-(1-carboxyvinyl)-D-glucosamine => UDP-N-acetylmuramate. UDP-N-acetylmuramate + NAD+ <=> UDP-N-acetyl-3-(1-carboxyvinyl)-D-glucosamine + NADH + H+ (R03191, EC 1.3.1.98). Catalysed by UDP-N-acetylmuramate dehydrogenase: ATE48_15450. Alternatively: UDP-N-acetylmuramate + NADP+ <=> UDP-N-acetyl-3-(1-carboxyvinyl)-D-glucosamine + NADPH + H+ (R03192, EC 1.3.1.98). Catalysed by UDP-N-acetylmuramate dehydrogenase: ATE48_15450.

## Reaction sequence 2
Step 1: D-Fructose 6-phosphate <=> D-Mannose 6-phosphate. D-Mannose 6-phosphate <=> D-Fructose 6-phosphate (R00772, EC 5.3.1.8). Catalysed by mannose-1-phosphate guanylyltransferase / mannose-6-phosphate isomerase: ATE48_13215.
Step 2: D-Mannose 6-phosphate <=> D-Mannose 1-phosphate (R01818, EC 5.4.2.8). Catalysed by phosphomannomutase / phosphoglucomutase: ATE48_13455.
Step 3: D-Mannose 1-phosphate <=> GDP-mannose. GTP + D-Mannose 1-phosphate <=> Diphosphate + GDP-mannose (R00885, EC 2.7.7.13). Catalysed by mannose-1-phosphate guanylyltransferase / mannose-6-phosphate isomerase: ATE48_13215.

## Reaction sequence 3
Step 1: UDP-glucose => UDP-glucuronate. UDP-glucose + H2O + 2 NAD+ <=> UDP-glucuronate + 2 NADH + 2 H+ (R00286, EC 1.1.1.22). Catalysed by UDPglucose 6-dehydrogenase: ATE48_13450.
Step 2: UDP-glucuronate <=> UDP-D-galacturonate (R01385, EC 5.1.3.6). Catalysed by UDP-glucuronate 4-epimerase: ATE48_13220.

## Reaction sequence 4 (genes listed for only part of it)
Step 1: alpha-D-Glucose => alpha-D-Glucose 6-phosphate. Reaction R01786 or R02189. No gene is listed for this step.
Step 2: alpha-D-Glucose 6-phosphate <=> D-Glucose 1-phosphate. D-Glucose 1-phosphate <=> alpha-D-Glucose 6-phosphate (R00959, EC 5.4.2.2). Catalysed by phosphomannomutase / phosphoglucomutase: ATE48_13455.
Step 3: D-Glucose 1-phosphate <=> UDP-glucose. UTP + D-Glucose 1-phosphate <=> Diphosphate + UDP-glucose (R00289, EC 2.7.7.9). Catalysed by UTP--glucose-1-phosphate uridylyltransferase: ATE48_13195.

## Reaction sequence 5 (genes listed for only part of it)
Step 1: 1,6-Anhydro-N-acetyl-beta-muramate => N-Acetylmuramic acid 6-phosphate. Reaction R12755. No gene is listed for this step.
Step 2: N-Acetylmuramic acid 6-phosphate => N-Acetylmuramate. Reaction R11785. No gene is listed for this step.
Step 3: N-Acetylmuramate => N-Acetylmuramic acid alpha-1-phosphate. N-Acetylmuramate + ATP <=> N-Acetylmuramic acid alpha-1-phosphate + ADP (R11024, EC 2.7.1.221). Catalysed by N-acetylmuramate 1-kinase: ATE48_12355.
Step 4: N-Acetylmuramic acid alpha-1-phosphate => UDP-N-acetylmuramate. N-Acetylmuramic acid alpha-1-phosphate + UTP <=> UDP-N-acetylmuramate + Diphosphate (R11025, EC 2.7.7.99). Catalysed by N-acetyl-alpha-D-muramate 1-phosphate uridylyltransferase: ATE48_12360.

## Further reactions
  UDP-glucuronate => UDP-D-xylose. UDP-glucuronate <=> UDP-D-xylose + CO2 (R01384, EC 4.1.1.35). Catalysed by UDP-glucuronate decarboxylase: ATE48_13475.
  UDP-glucose <=> UDP-alpha-D-galactose (R00291, EC 5.1.3.2). Catalysed by UDP-glucose 4-epimerase: ATE48_13350, ATE48_13445.
  N-Acetyl-D-glucosamine => N-Acetyl-alpha-D-glucosamine 1-phosphate. N-Acetyl-D-glucosamine + ATP <=> N-Acetyl-alpha-D-glucosamine 1-phosphate + ADP (R08968, EC 2.7.1.162, 2.7.1.-). Catalysed by N-acetylmuramate 1-kinase: ATE48_12355.
  Chitobiose => N-Acetyl-D-glucosamine. Chitobiose + H2O <=> 2 N-Acetyl-D-glucosamine (R00022, EC 3.2.1.52). Catalysed by beta-N-acetylhexosaminidase: ATE48_18275.
  alpha-D-Glucose 6-phosphate <=> beta-D-Fructose 6-phosphate (R02740, EC 5.3.1.9). Catalysed by glucose-6-phosphate isomerase: ATE48_13440.
  alpha-D-Glucose 6-phosphate <=> D-Fructose 6-phosphate (R13199, EC 5.3.1.9). Catalysed by glucose-6-phosphate isomerase: ATE48_13440.
  D-Glucose 1-phosphate <=> CDP-glucose. CTP + D-Glucose 1-phosphate <=> Diphosphate + CDP-glucose (R00956, EC 2.7.7.33). Catalysed by glucose-1-phosphate cytidylyltransferase: ATE48_05770.
  D-Mannose => D-Mannose 6-phosphate. Protein N(pi)-phospho-L-histidine + D-Mannose <=> Protein histidine + D-Mannose 6-phosphate (R02630, EC 2.7.1.191). Catalysed by mannose PTS system EIIA component: ATE48_12255.
  GDP-L-fucose <=> GDP-4-dehydro-6-deoxy-D-mannose. GDP-L-fucose + NADP+ <=> GDP-4-dehydro-6-deoxy-D-mannose + NADPH + H+ (R05692, EC 1.1.1.271). Catalysed by GDP-L-fucose synthase: ATE48_13270.
  D-Fructose => D-Fructose 6-phosphate. ATP + D-Fructose <=> ADP + D-Fructose 6-phosphate (R00760, EC 2.7.1.4). Catalysed by fructokinase: ATE48_17820.

## Other genes on the map
  ATE48_13380: N-acetylneuraminate synthase [K05304; EC 2.5.1.56, 2.5.1.57, 2.5.1.132]
  ATE48_13225: GDP-mannose dehydrogenase [K02474; EC 1.1.1.136, 1.1.1.-]
  ATE48_13360: acylneuraminate cytidylyltransferase [K18431; EC 2.7.7.82]
  ATE48_13285: GDP-mannose 4,6 dehydratase [K01711; EC 4.2.1.47]

Name of this pathway: Amino sugar and nucleotide sugar metabolism - Candidatus Viadribacter manganicus
KEGG pathway cbot00520
Class: Metabolism > Glycan biosynthesis and metabolism

## Modules complete in this genome
  UDP-GlcNAc biosynthesis, prokaryotes, Fru-6P => UDP-GlcNAc (M00909)
  UDP-MurNAc biosynthesis, Fru-6P => UDP-MurNAc (M00995)
  UDP-GlcA/GalA biosynthesis, UDP-Glc => UDP-GlcA => UDP-GalA (M00999)
  GDP-Man biosynthesis, Fru-6P => GDP-Man (M01000)
